Entner-Doudoroff pathway in Chromobacterium sinusclupearum

Class: Carbohydrate metabolism. Proteins placed by automatic annotation (unreviewed entries).

Member: phosphogluconate dehydratase (EC 4.2.1.12). Genes: edd (C2134_02525, A0A2K4MTJ0)
  6-phospho-D-gluconate = 2-dehydro-3-deoxy-6-phospho-D-gluconate + H2O [RHEA:17277]
